Organism: Panicum hallii
Source: MapMan bin assignment (PLAZA 5.0)

Hydroxycinnamoyl-CoA:quinate/shikimate O-hydroxycinnamoyltransferase (2):
Pahal.1G304200, Pahal.7G208400

Cyt-P450 hydroxylase electron supply (3):
Pahal.2G365100, Pahal.6G086300, Pahal.7G319500

P-coumaroyl shikimate/quinate 3'-hydroxylase (2):
Pahal.5G121700, Pahal.3G231100

Caffeoyl shikimate esterase (1):
Pahal.1G082200

Caffeoyl-CoA 3-O-methyltransferase (4):
Pahal.6G250800, Pahal.6G250700, Pahal.6G250400, Pahal.4G314400

Cinnamoyl-CoA reductase (10):
Pahal.1G062100, Pahal.1G441100, Pahal.1G441200, Pahal.2G163600, Pahal.4G301100, Pahal.6G114300, Pahal.6G114500, Pahal.6G191500, Pahal.6G217000, Pahal.7G192200

Ferulate 5-hydroxylase (1):
Pahal.9G190400

Caffeic acid O-methyltransferase (1):
Pahal.6G039500

Cinnamyl-alcohol dehydrogenase (1):
Pahal.1G066300

Cyt-P450 hydroxylase scaffold protein (6):
Pahal.1G324500, Pahal.1G428701, Pahal.9G198000, Pahal.9G198200, Pahal.9G485000, Pahal.9G562000

MapMan bin: Cell wall organisation > lignin > monolignol biosynthesis
Identifier: 21.6.1
Parent bin: Cell wall organisation > lignin
Child terms with annotated genes: Cell wall organisation > lignin > monolignol biosynthesis > hydroxycinnamoyl-CoA:quinate/shikimate O-hydroxycinnamoyltransferase (HCT) (2); Cell wall organisation > lignin > monolignol biosynthesis > Cyt-P450 hydroxylase electron supply (3); Cell wall organisation > lignin > monolignol biosynthesis > p-coumaroyl shikimate/quinate 3'-hydroxylase (C3'H) (2); Cell wall organisation > lignin > monolignol biosynthesis > caffeoyl shikimate esterase (CSE) (1); Cell wall organisation > lignin > monolignol biosynthesis > caffeoyl-CoA 3-O-methyltransferase (CCoA-OMT) (4); Cell wall organisation > lignin > monolignol biosynthesis > cinnamoyl-CoA reductase (CCR) (10); Cell wall organisation > lignin > monolignol biosynthesis > ferulate 5-hydroxylase (F5H) (1); Cell wall organisation > lignin > monolignol biosynthesis > caffeic acid O-methyltransferase (COMT) (1); Cell wall organisation > lignin > monolignol biosynthesis > cinnamyl-alcohol dehydrogenase (1); Cell wall organisation > lignin > monolignol biosynthesis > Cyt-P450 hydroxylase scaffold protein (MSBP) (6)
